One subsystem of 2172536.3 (emmamglass/ProbioticsAndWomensHealth), a genome-scale metabolic model of Solilutibacter oculi: 25 reactions and 30 genes.
The model file names no subsystems; reactions are grouped by the subsystem or pathway that their identifiers have in BiGG, VMH, KEGG or MetaCyc, so a group may be only a fragment of its pathway.
Gene identifiers with a prefix, such as lue:DCD74_09640, appear to be sequence matches in KEGG and can belong to other species.

reaction | equation | compartment | EC | gene rule | PMID
rxn03394 | O2 + 2-Octaprenylphenol + NADPH + H+ => 2-Octaprenyl-6-hydroxyphenol + H2O + NADP | cytosol | 1.14.13.- | lue:DCD74_09640 | -
S-Adenosyl-L-Methionine:3-(All-Trans-Octaprenyl)Benzene-1,2-Diol 2-O-Methyltransferase | S-Adenosyl-L-methionine + 2-Octaprenyl-6-hydroxyphenol <=> 2-Octaprenyl-6-methoxyphenol + S-Adenosyl-homocysteine + H+ | cytosol | 2.1.1.222 | phh:AFB00_10415 or agv:OJF2_01970 or lue:DCD74_05440 or mbd:MEBOL_005466 or dcb:C3Y92_02470 or lue:DCD74_05060 or cyt:cce_0616 or eba:ebA4291 or ati:AL072_31560 or hau:Haur_4270 | -
R08774 | 2-Polyprenyl-6-methoxy-1,4-benzoquinone + S-Adenosyl-L-methionine <=> 2-Polyprenyl-3-methyl-6-methoxy-1,4-benzoquinone + S-Adenosyl-homocysteine + H+ | cytosol | 2.1.1.201 | lue:DCD74_09035 or sde:Sde_0177 or agy:ATC03_01780 | -
S-Adenosyl-L-Methione:Demethylmenaquinone Methyltransferase | 2dmmq7 + S-Adenosyl-L-methionine <=> mql7 + S-Adenosyl-homocysteine + H+ | cytosol | 2.1.1.163 | lue:DCD74_09035 or sde:Sde_0177 or agy:ATC03_01780 | -
S-adenosyl-L-methione:demethylmenaquinol methyltransferase | Demethylmenaquinol + S-Adenosyl-L-methionine <=> Menaquinol + S-Adenosyl-homocysteine + H+ | cytosol | 2.1.1.163 | lue:DCD74_09035 or sde:Sde_0177 or agy:ATC03_01780 | -
R05614 | S-Adenosyl-L-methionine + 2-Octaprenyl-3-methyl-5-hydroxy-6-methoxy-1,4-benzoquinone <=> Ubiquinone-8 + S-Adenosyl-homocysteine + 3 H+ | cytosol | 2.1.1.64 | phh:AFB00_10415 or agv:OJF2_01970 or lue:DCD74_05440 or mbd:MEBOL_005466 or dcb:C3Y92_02470 or lue:DCD74_05060 or cyt:cce_0616 or eba:ebA4291 or ati:AL072_31560 or hau:Haur_4270 | -
S-Adenosyl-L-Methionine:3-Polyprenylcatechol 1-O-Methyltransferase; | S-Adenosyl-L-methionine + 3-Polyprenylcatechol <=> S-Adenosyl-homocysteine + H+ + 2-Polyprenyl-6-methoxyphenol | cytosol | 2.1.1.-, 2.1.1.222 | phh:AFB00_10415 or agv:OJF2_01970 or lue:DCD74_05440 or mbd:MEBOL_005466 or dcb:C3Y92_02470 or lue:DCD74_05060 or cyt:cce_0616 or eba:ebA4291 or ati:AL072_31560 or hau:Haur_4270 | -
R08781 | S-Adenosyl-L-methionine + 2-Polyprenyl-3-methyl-5-hydroxy-6-methoxy-1,4-benzoquinone <=> S-Adenosyl-homocysteine + Q | cytosol | 2.1.1.114, 2.1.1.64 | phh:AFB00_10415 or agv:OJF2_01970 or lue:DCD74_05440 or mbd:MEBOL_005466 or dcb:C3Y92_02470 or lue:DCD74_05060 or cyt:cce_0616 or eba:ebA4291 or ati:AL072_31560 or hau:Haur_4270 | -
R08773 | 2-Polyprenyl-6-methoxyphenol + O2 <=> 2-Polyprenyl-6-methoxy-1,4-benzoquinone + H2O | cytosol | 1.14.13.- | lue:DCD74_01095 | -
Nadh:Menaquinone Oxidoreductase | NADH + H+ + mql7 <=> NAD + Menaquinol | cytosol | 1.6.5.2 | lue:DCD74_01360 or dat:HRM2_16600 or esj:SJ05684_b55300 | -
R08775 | NADPH + O2 + 2-Polyprenyl-3-methyl-6-methoxy-1,4-benzoquinone <=> 2-Polyprenyl-3-methyl-5-hydroxy-6-methoxy-1,4-benzoquinone + H2O + NADP | cytosol | 1.14.13.- | lue:DCD74_01100 or lue:DCD74_08585 | -
2-polyprenylphenol,NADPH:oxygen oxidoreductase (6-hydroxylating) | 2-Polyprenylphenol + NADPH + O2 + H+ <=> 3-Polyprenylcatechol + H2O + NADP | cytosol | - | lue:DCD74_09640 | -
rxn03397_c | 2-Octaprenyl-6-methoxy-1,4-benzoquinone + S-Adenosyl-L-methionine => 2-Octaprenyl-3-methyl-6-methoxy-1,4-benzoquinone + S-Adenosyl-homocysteine + H+ | cytosol | 2.1.1.201 | lue:DCD74_09035 or sde:Sde_0177 or agy:ATC03_01780 | -
2-Octaprenyl-3-Methyl-6-Methoxy-1,4-Benzoquinone ,Nadph2:Oxygen Oxidoreductase | NADPH + O2 + 3 H+ + 2-Octaprenyl-3-methyl-6-methoxy-1,4-benzoquinone => 2-Octaprenyl-3-methyl-5-hydroxy-6-methoxy-1,4-benzoquinone + H2O + NADP | cytosol | 1.14.13.- | lue:DCD74_01100 | -
rxn04674 | Demethylphylloquinone + S-Adenosyl-L-methionine => Vitamin K1 + S-Adenosyl-homocysteine + H+ | cytosol | 2.1.1.163 | lue:DCD74_09035 or sde:Sde_0177 or agy:ATC03_01780 | -
1,4-dihydroxy-2-naphthoyl-CoA hydrolase | 1,4-Dihydroxy-2-naphthoyl-CoA + H2O => 1-4-Dihydroxy-2-naphthoate + CoA + H+ | cytosol | 3.1.2.28 | scu:SCE1572_18320 or lue:DCD74_09815 | -
5-Enolpyruvoyl-6-Hydroxy-2-Succinylcyclohex-3-Ene-1-Carboxylate Pyruvate-Lyase [(1R,6R)-6-Hydroxy-2-Succinylcyclohexa-2,4-Diene-1-Carboxylate-Forming] | 2-Succinyl-5-enolpyruvyl-6-hydroxy-3-cyclohexene-1-carboxylate => SHCHC + Pyruvate | cytosol | 4.2.99.20 | chl:Chy400_0095 | -
RXN-2562 | delta-Tocopherol + S-Adenosyl-L-methionine => beta-Tocopherol + S-Adenosyl-homocysteine + H+ | cytosol | 2.1.1.95 | moc:BB934_00915 | -
S-adenosyl-L-methionine:gamma-tocopherol 5-O-methyltransferase | gamma-Tocopherol + S-Adenosyl-L-methionine => Vitamin E + S-Adenosyl-homocysteine + H+ | cytosol | 2.1.1.95 | moc:BB934_00915 | -
Tyrosine Transaminase | 2-Oxoglutarate + L-Tyrosine <=> L-Glutamate + p-hydroxyphenylpyruvate | cytosol | 2.6.1.1, 2.6.1.5, 2.6.1.57 | lue:DCD74_01705 or lue:DCD74_05285 | -
4-Hydroxyphenylpyruvate-Dioxygenase-Rxn.E | p-hydroxyphenylpyruvate + O2 => CO2 + Homogentisate | cytosol | 1.13.11.27 | lue:DCD74_08675 | -
4-Hydroxybenzoyl-CoA hydrolase | 4-Hydroxybenzoyl-CoA + H2O => CoA + H+ + 4-Hydroxybenzoate | cytosol | 3.1.2.23 | hja:BST95_18820 | -
All-Trans-Octaprenyl-Diphosphate:4-Hydroxybenzoate 3-Octaprenyltransferase | 4-Hydroxybenzoate + Farnesylfarnesylgeraniol => 3-Octaprenyl-4-hydroxybenzoate + PPi + H+ | cytosol | 2.5.1.-, 2.5.1.39 | lue:DCD74_10850 | -
Polyisopentenylpyrolinate:4-hydroxybenzoate nonaprenyltransferase | Polyprenyl diphosphate + 4-Hydroxybenzoate <=> 4-Hydroxy-3-polyprenylbenzoate + PPi + H+ | cytosol | 2.5.1.-, 2.5.1.39 | lue:DCD74_10850 | -
chorismate pyruvate-lyase (4-hydroxybenzoate-forming) | Chorismate => Pyruvate + 4-Hydroxybenzoate | cytosol | 4.1.3.40 | lue:DCD74_10495 | -

Genes: lue:DCD74_09640, lue:DCD74_09035, sde:Sde_0177, agy:ATC03_01780, lue:DCD74_01100, lue:DCD74_08585, lue:DCD74_01095, lue:DCD74_01360, dat:HRM2_16600, esj:SJ05684_b55300, phh:AFB00_10415, agv:OJF2_01970, lue:DCD74_05440, mbd:MEBOL_005466, dcb:C3Y92_02470, lue:DCD74_05060, cyt:cce_0616, eba:ebA4291, ati:AL072_31560, hau:Haur_4270, scu:SCE1572_18320, lue:DCD74_09815, chl:Chy400_0095, moc:BB934_00915, lue:DCD74_08675, lue:DCD74_01705, lue:DCD74_05285, lue:DCD74_10850, hja:BST95_18820, lue:DCD74_10495

Subsystem: Ubiquinone and other terpenoid-quinone biosynthesis